Glycosylphosphatidylinositol-anchor biosynthesis in Vigna angularis var. angularis

Class: Glycolipid biosynthesis. Proteins placed by automatic annotation (unreviewed entries).

Other members. Genes: Vigan.01G169900 (VIGAN_01169900, A0A0S3R0G3), Vigan.01G264300 (VIGAN_01264300, A0A0S3R2U5), Vigan.01G389500 (VIGAN_01389500, A0A0S3R5M2), Vigan.01G502200 (VIGAN_01502200, A0A0S3R8I6), Vigan.02G015800 (VIGAN_02015800, A0A0S3RA59), Vigan.02G264000 (VIGAN_02264000, A0A0S3RGC4), Vigan.02G263900 (VIGAN_02263900, A0A0S3RGF4), Vigan.04G164300 (VIGAN_04164300, A0A0S3RUS6), Vigan.04G208200 (VIGAN_04208200, A0A0S3RVW4), Vigan.06G183100 (VIGAN_06183100, A0A0S3SCH0), Vigan.06G249500 (VIGAN_06249500, A0A0S3SED1), Vigan.07G064800 (VIGAN_07064800, A0A0S3SGV5), Vigan.07G198000 (VIGAN_07198000, A0A0S3SJW6), Vigan.10G091000 (VIGAN_10091000, A0A0S3T2L2), Vigan.10G141100 (VIGAN_10141100, A0A0S3T4L7)
